bglap
Organism: Xenopus tropicalis
Protein name: Osteocalcin

Receptors in cell-cell communication lists:
- gpr158: listed by ConnectomeDB2025; inferred from the human pair; PMID 28851741
- gpr37: listed by ConnectomeDB2025; inferred from the human pair; PMID 34678058
- gprc6a.2: listed by ConnectomeDB2025; inferred from the human pair; PMID 27673554